Organism: Phyllostachys edulis
Source: MapMan bin assignment (PLAZA 5.0)

Genes assigned to this bin (4):
PH02Gene28774, PH02Gene08360, PH02Gene47318, PH02Gene08858

MapMan bin: Protein translocation > chloroplast > thylakoid membrane SRP insertion system > membrane insertase (ALB3/ALB4)
Identifier: 23.1.7.5
Parent bin: Protein translocation > chloroplast > thylakoid membrane SRP insertion system
